Heme O biosynthesis in Saccharococcus thermophilus

Class: Porphyrin-containing compound metabolism. Proteins placed by automatic annotation (unreviewed entries).

Sub-pathway: heme O from protoheme
Step 1 of 1: heme o synthase (EC 2.5.1.141). Genes: ctaB (BDD39_002427, A0A846MJW6)
  heme b + (2E,6E)-farnesyl diphosphate + H2O = Fe(II)-heme o + diphosphate [RHEA:28070]
